Protein biosynthesis > organelle machinery > mitochondrial ribosome > large ribosomal subunit proteome > component mtRPL27
Brassica oleracea, MapMan bin assignment (PLAZA 5.0)

Identifier: 17.7.1.1.24
Parent bin: Protein biosynthesis > organelle machinery > mitochondrial ribosome > large ribosomal subunit proteome

Genes assigned to this bin (3):
- BolC2t06693H
- BolC3t13300H
- BolC9t59031H
